Organism: Maridesulfovibrio hydrothermalis AM13 = DSM 14728. Proteins placed by automatic annotation (unreviewed entries).

Other members. Genes: DESAM_21355 (L0RBN1), DESAM_21354 (L0RDJ3)

Pathway: choline degradation (amine and polyamine metabolism) in Maridesulfovibrio hydrothermalis AM13 = DSM 14728.
